Organism: Sequoiadendron giganteum
Source: MapMan bin assignment (PLAZA 5.0)

Genes assigned to this bin (3):
- SEGI_09925
- SEGI_10558
- SEGI_28546

MapMan bin: Lipid metabolism > glycerolipid biosynthesis > phosphatidylcholine > phospho-base N-methyltransferase
Identifier: 5.2.5.1
Parent bin: Lipid metabolism > glycerolipid biosynthesis > phosphatidylcholine
